Organism: Stenotrophomonas daejeonensis. Proteins placed by automatic annotation (unreviewed entries).

Sub-pathway: D-ribose 5-phosphate from beta-D-ribopyranose
Step 2 of 2: ribokinase (EC 2.7.1.15). Genes: rbsK (ABB34_09720, A0A0R0E163)
  D-ribose + ATP = D-ribose 5-phosphate + ADP + H(+) [RHEA:13697]

Pathway: D-ribose degradation (carbohydrate metabolism) in Stenotrophomonas daejeonensis.
